Lacto-N-neotetraose biosynthesis in Vitreoscilla filiformis

Class: Glycan metabolism. Proteins placed by automatic annotation (unreviewed entries).

Other members. Genes: VITFI_CDS0415 (A0A221KAY1)
